Organism: Nitrobacter vulgaris. Proteins placed by automatic annotation (unreviewed entries).

Sub-pathway: malonyl-CoA from acetyl-CoA
Step 1 of 1: biotin carboxylase (EC 6.3.4.14). Genes: B2M20_09965 (A0A1V4HZ51)
  N(6)-biotinyl-L-lysyl-[protein] + hydrogencarbonate + ATP = N(6)-carboxybiotinyl-L-lysyl-[protein] + ADP + phosphate + H(+) [RHEA:13501]
Step 1 of 1: acetyl-CoA carboxytransferase (EC 2.1.3.15). Genes: accA (B2M20_02150, A0A1V4I288), accD (B2M20_00280, A0A1V4I3C2)
  N(6)-carboxybiotinyl-L-lysyl-[protein] + acetyl-CoA = N(6)-biotinyl-L-lysyl-[protein] + malonyl-CoA [RHEA:54728]

Pathway: malonyl-CoA biosynthesis (lipid metabolism) in Nitrobacter vulgaris.
